L-leucine biosynthesis in Colletotrichum sidae

Class: Amino-acid biosynthesis. Proteins placed by automatic annotation (unreviewed entries).

Sub-pathway: L-leucine from 3-methyl-2-oxobutanoate
Step 2 of 4: 3-isopropylmalate dehydratase (EC 4.2.1.33). Genes: LEUA (C8034_v004705, A0A4R8T7V3)
  (2R,3S)-3-isopropylmalate = (2S)-2-isopropylmalate [RHEA:32287]
Step 3 of 4: 3-isopropylmalate dehydrogenase (EC 1.1.1.85). Genes: LEU1 (C8034_v008512, A0A4V3I447)
  (2R,3S)-3-isopropylmalate + NAD(+) = 4-methyl-2-oxopentanoate + CO2 + NADH [RHEA:32271]
